# Methane metabolism - Borrelia nietonii
KEGG pathway bny00680
Organism: Borrelia nietonii (Prokaryotes > Bacteria > Spirochaetota > Borrelia)
The steps and any description are KEGG's general ones. This genome's genes are matched to them by orthology.
Class: Metabolism > Energy metabolism

[Formaldehyde assimilation, ribulose monophosphate pathway (module M00345, partly present)]
(1) D-Ribulose 5-phosphate + Formaldehyde => D-arabino-Hex-3-ulose 6-phosphate. Reaction R05338. No gene is listed for this step.
(2) D-arabino-Hex-3-ulose 6-phosphate => D-Fructose 6-phosphate. Reaction R05339. No gene is listed for this step.
(3) D-Fructose 6-phosphate => D-Fructose 1,6-bisphosphate. ATP + D-Fructose 6-phosphate <=> ADP + D-Fructose 1,6-bisphosphate (R00756, EC 2.7.1.11). Catalysed by 6-phosphofructokinase 1: bhYOR_000734.
(4) D-Fructose 1,6-bisphosphate <=> D-Glyceraldehyde 3-phosphate. D-Fructose 1,6-bisphosphate <=> Glycerone phosphate + D-Glyceraldehyde 3-phosphate (R01068, EC 4.1.2.13). Catalysed by fructose-bisphosphate aldolase, class II: fbaA (bhYOR_000441).

[Further reactions]
- Glycine => L-Serine. 5,10-Methylenetetrahydrofolate + Glycine + H2O <=> Tetrahydrofolate + L-Serine (R00945, EC 2.1.2.1). Catalysed by glycine hydroxymethyltransferase: bhYOR_000600.
- 2-Phospho-D-glycerate <=> Phosphoenolpyruvate. 2-Phospho-D-glycerate <=> Phosphoenolpyruvate + H2O (R00658, EC 4.2.1.11). Catalysed by enolase 1/2/3: eno (bhYOR_000331).
- Acetate <=> Acetyl phosphate. ATP + Acetate <=> ADP + Acetyl phosphate (R00315, EC 2.7.2.1). Catalysed by acetate kinase: bhYOR_000626.
- Acetyl phosphate <=> Acetyl-CoA. Acetyl-CoA + Orthophosphate <=> CoA + Acetyl phosphate (R00230, EC 2.3.1.8). Catalysed by phosphate acetyltransferase: pta (bhYOR_000588).
- L-Serine => 5,10-Methylenetetrahydromethanopterin. L-Serine + 5,6,7,8-Tetrahydromethanopterin <=> 5,10-Methylenetetrahydromethanopterin + Glycine + H2O (R09099, EC 2.1.2.1). Catalysed by glycine hydroxymethyltransferase: bhYOR_000600.
- 2-Phospho-D-glycerate <=> 3-Phospho-D-glycerate (R01518, EC 5.4.2.11). Catalysed by 2,3-bisphosphoglycerate-dependent phosphoglycerate mutase: gpmA (bhYOR_000662).
